AGORA2 Comamonas testosteroni CNB 2: Fatty acid synthesis (part 1 of 2)
Organism: Comamonas testosteroni CNB 2
130 reactions and 68 genes.

reaction | equation | compartment | EC | gene rule | PMID
3-oxoacyl-[acyl-carrier-protein] synthase (n-C12:1) | cis-dec-3-enoyl-[acyl-carrier protein] (n-C10:1) + H+ + Malonyl-[acyl-carrier protein] -> 3-oxo-cis-dodec-5-enoyl-[acyl-carrier protein] + acyl carrier protein + CO2 | cytosol | 2.3.1.41 | - | -
acyl-[acyl-carrier-protein] synthetase  (n-C12:0) | acyl carrier protein + ATP + laurate -> AMP + Dodecanoyl-ACP (n-C12:0ACP) + Diphosphate | cytosol | 6.2.1.20 | - | -
3-oxoacyl-[acyl-carrier-protein] synthase (n-C14:0) | Dodecanoyl-ACP (n-C12:0ACP) + H+ + Malonyl-[acyl-carrier protein] -> 3-Oxotetradecanoyl-[acyl-carrier protein] + acyl carrier protein + CO2 | cytosol | 2.3.1.41 | ((g.2973.peg.2990 or g.2973.peg.737) and g.2973.peg.947) or g.2973.peg.3050 | -
3-oxoacyl-[acyl-carrier-protein] reductase (n-C14:0) | 3-Oxotetradecanoyl-[acyl-carrier protein] + H+ + NADPH <-> (R)-3-Hydroxytetradecanoyl-[acyl-carrier protein] + NADP+ | cytosol | 1.1.1.100 | g.2973.peg.5021 or g.2973.peg.1118 or g.2973.peg.258 or g.2973.peg.2978 or g.2973.peg.106 or g.2973.peg.852 or g.2973.peg.473 or g.2973.peg.2549 or g.2973.peg.889 or g.2973.peg.4176 or g.2973.peg.158 or g.2973.peg.734 or g.2973.peg.4448 or g.2973.peg.2038 or g.2973.peg.4516 | -
3-oxoacyl-[acyl-carrier-protein] synthase (n-C16:1) | H+ + Malonyl-[acyl-carrier protein] + cis-tetradec-7-enoyl-[acyl-carrier protein] (n-C14:1) -> 3-oxo-cis-palm-9-eoyl-[acyl-carrier protein] + acyl carrier protein + CO2 | cytosol | 2.3.1.41 | - | -
3-oxoacyl-[acyl-carrier-protein] synthase (n-C18:1) | H+ + cis-hexadec-9-enoyl-[acyl-carrier protein] (n-C16:1) + Malonyl-[acyl-carrier protein] -> 3-oxo-cis-vacc-11-enoyl-[acyl-carrier protein] + acyl carrier protein + CO2 | cytosol | 2.3.1.41 | - | -
2-methylpropionyl-ACPmalonyl-[acyl-carrier-protein] C-acyltransferase (decarboxylating) | 2-methylpropionyl-ACP,isobutyryl-ACP + H+ + Malonyl-[acyl-carrier protein] -> 4-methyl-3-oxo-pentanoyl-ACP + acyl carrier protein + CO2 | cytosol | 2.3.1.41 | g.2973.peg.947 and (g.2973.peg.737 or g.2973.peg.2990) | -
4-methyl-3-oxo-pentanoyl-ACPNADP+ oxidoreductase | 4-methyl-3-oxo-pentanoyl-ACP + H+ + NADPH <-> 4-methyl-3-hydroxy-pentanoyl-ACP + NADP+ | cytosol | 1.1.1.100 | g.2973.peg.158 or g.2973.peg.4176 or g.2973.peg.4448 or g.2973.peg.2038 or g.2973.peg.734 or g.2973.peg.4516 or g.2973.peg.5021 or g.2973.peg.1118 or g.2973.peg.852 or g.2973.peg.258 or g.2973.peg.2978 or g.2973.peg.106 or g.2973.peg.473 or g.2973.peg.2549 or g.2973.peg.889 | -
3-methylbutanoyl-ACPmalonyl-[acyl-carrier-protein] C-acyltransferase (decarboxylating) | 3-methylbutanoyl-ACP,isovaleryl-ACP + H+ + Malonyl-[acyl-carrier protein] -> 5-methyl-3-oxo-hexanoyl-ACP + acyl carrier protein + CO2 | cytosol | 2.3.1.41 | g.2973.peg.947 and (g.2973.peg.737 or g.2973.peg.2990) | -
5-methyl-3-oxo-hexanoyl-ACPNADP+ oxidoreductase | 5-methyl-3-oxo-hexanoyl-ACP + H+ + NADPH <-> 5-methyl-3-hydroxy-hexanoyl-ACP + NADP+ | cytosol | 1.1.1.100 | g.2973.peg.258 or g.2973.peg.2978 or g.2973.peg.852 or g.2973.peg.106 or g.2973.peg.1118 or g.2973.peg.5021 or g.2973.peg.889 or g.2973.peg.2549 or g.2973.peg.473 or g.2973.peg.4176 or g.2973.peg.158 or g.2973.peg.4516 or g.2973.peg.734 or g.2973.peg.2038 or g.2973.peg.4448 | -
5-methyl-3-hydroxy-hexanoyl-ACP hydro-lyase | 5-methyl-3-hydroxy-hexanoyl-ACP -> 5-methyl-trans-hex-2-enoyl-ACP + H2O | cytosol | 4.2.1.59 | - | -
5-methyl-trans-hex-2-enoyl-ACPNAD+ oxidoreductase (A-specific) | 5-methyl-trans-hex-2-enoyl-ACP + H+ + NADH -> 5-methyl-hexanoyl-ACP + NAD+ | cytosol | 1.3.1.9 | g.2973.peg.147 or g.2973.peg.1610 | -
5-methyl-hexanoyl-ACPmalonyl-[acyl-carrier-protein] C-acyltransferase (decarboxylating) | 5-methyl-hexanoyl-ACP + H+ + Malonyl-[acyl-carrier protein] -> 7-methyl-3-oxo-octanoyl-ACP + acyl carrier protein + CO2 | cytosol | 2.3.1.41 | g.2973.peg.947 and (g.2973.peg.2990 or g.2973.peg.737) | -
7-methyl-3-oxo-octanoyl-ACPNADP+ oxidoreductase | 7-methyl-3-oxo-octanoyl-ACP + H+ + NADPH <-> 7-methyl-3-hydroxy-octanoyl-ACP + NADP+ | cytosol | 1.1.1.100 | g.2973.peg.2038 or g.2973.peg.4448 or g.2973.peg.734 or g.2973.peg.4516 or g.2973.peg.158 or g.2973.peg.4176 or g.2973.peg.473 or g.2973.peg.2549 or g.2973.peg.889 or g.2973.peg.1118 or g.2973.peg.5021 or g.2973.peg.258 or g.2973.peg.106 or g.2973.peg.852 or g.2973.peg.2978 | -
7-methyl-3-hydroxy-octanoyl-ACP hydro-lyase | 7-methyl-3-hydroxy-octanoyl-ACP -> 7-methyl-trans-oct-2-enoyl-ACP + H2O | cytosol | 4.2.1.59 | - | -
7-methyl-trans-oct-2-enoyl-ACPNAD+ oxidoreductase (A-specific) | 7-methyl-trans-oct-2-enoyl-ACP + H+ + NADH -> 7-methyl-octanoyl-ACP + NAD+ | cytosol | 1.3.1.9 | g.2973.peg.147 or g.2973.peg.1610 | -
7-methyl-octanoyl-ACPmalonyl-[acyl-carrier-protein] C-acyltransferase (decarboxylating) | 7-methyl-octanoyl-ACP + H+ + Malonyl-[acyl-carrier protein] -> 9-methyl-3-oxo-decanoyl-ACP + acyl carrier protein + CO2 | cytosol | 2.3.1.41 | g.2973.peg.947 and (g.2973.peg.737 or g.2973.peg.2990) | -
9-methyl-3-oxo-decanoyl-ACPNADP+ oxidoreductase | 9-methyl-3-oxo-decanoyl-ACP + H+ + NADPH <-> 9-methyl-3-hydroxy-decanoyl-ACP + NADP+ | cytosol | 1.1.1.100 | g.2973.peg.4516 or g.2973.peg.2038 or g.2973.peg.4448 or g.2973.peg.734 or g.2973.peg.158 or g.2973.peg.4176 or g.2973.peg.2549 or g.2973.peg.889 or g.2973.peg.473 or g.2973.peg.2978 or g.2973.peg.258 or g.2973.peg.106 or g.2973.peg.852 or g.2973.peg.5021 or g.2973.peg.1118 | -
9-methyl-3-hydroxy-decanoyl-ACP hydro-lyase | 9-methyl-3-hydroxy-decanoyl-ACP -> 9-methyl-trans-dec-2-enoyl-ACP + H2O | cytosol | 4.2.1.59 | - | -
9-methyl-trans-dec-2-enoyl-ACPNAD+ oxidoreductase (A-specific) | 9-methyl-trans-dec-2-enoyl-ACP + H+ + NADH -> 9-methyl-decanoyl-ACP + NAD+ | cytosol | 1.3.1.9 | g.2973.peg.147 or g.2973.peg.1610 | -
9-methyl-decanoyl-ACPmalonyl-[acyl-carrier-protein] C-acyltransferase (decarboxylating) | 9-methyl-decanoyl-ACP + H+ + Malonyl-[acyl-carrier protein] -> 11-methyl-3-oxo-dodecanoyl-ACP + acyl carrier protein + CO2 | cytosol | 2.3.1.41 | (g.2973.peg.737 or g.2973.peg.2990) and g.2973.peg.947 | -
11-methyl-3-oxo-dodecanoyl-ACPNADP+ oxidoreductase | 11-methyl-3-oxo-dodecanoyl-ACP + H+ + NADPH <-> 11-methyl-3-hydroxy-dodecanoyl-ACP + NADP+ | cytosol | 1.1.1.100 | g.2973.peg.889 or g.2973.peg.2549 or g.2973.peg.473 or g.2973.peg.258 or g.2973.peg.2978 or g.2973.peg.106 or g.2973.peg.852 or g.2973.peg.1118 or g.2973.peg.5021 or g.2973.peg.4516 or g.2973.peg.2038 or g.2973.peg.4448 or g.2973.peg.734 or g.2973.peg.158 or g.2973.peg.4176 | -
11-methyl-3-hydroxy-dodecanoyl-ACP hydro-lyase | 11-methyl-3-hydroxy-dodecanoyl-ACP -> 11-methyl-trans-dodec-2-enoyl-ACP + H2O | cytosol | 4.2.1.59 | - | -
11-methyl-trans-dodec-2-enoyl-ACPNAD+ oxidoreductase (A-specific) | 11-methyl-trans-dodec-2-enoyl-ACP + H+ + NADH -> 11-methyl-dodecanoyl-ACP + NAD+ | cytosol | 1.3.1.9 | g.2973.peg.1610 or g.2973.peg.147 | -
11-methyl-dodecanoyl-ACPmalonyl-[acyl-carrier-protein] C-acyltransferase (decarboxylating) | 11-methyl-dodecanoyl-ACP + H+ + Malonyl-[acyl-carrier protein] -> 13-methyl-3-oxo-tetra-decanoyl-ACP + acyl carrier protein + CO2 | cytosol | 2.3.1.41 | (g.2973.peg.737 or g.2973.peg.2990) and g.2973.peg.947 | -
13-methyl-3-oxo-tetra-decanoyl-ACPNADP+ oxidoreductase | 13-methyl-3-oxo-tetra-decanoyl-ACP + H+ + NADPH <-> 13-methyl-3-hydroxy-tetra-decanoyl-ACP + NADP+ | cytosol | 1.1.1.100 | g.2973.peg.4516 or g.2973.peg.4448 or g.2973.peg.2038 or g.2973.peg.734 or g.2973.peg.158 or g.2973.peg.4176 or g.2973.peg.889 or g.2973.peg.2549 or g.2973.peg.473 or g.2973.peg.2978 or g.2973.peg.258 or g.2973.peg.106 or g.2973.peg.852 or g.2973.peg.5021 or g.2973.peg.1118 | -
13-methyl-3-hydroxy-tetra-decanoyl-ACP hydro-lyase | 13-methyl-3-hydroxy-tetra-decanoyl-ACP -> 13-methyl-trans-tetra-dec-2-enoyl-ACP + H2O | cytosol | 4.2.1.59 | - | -
13-methyl-trans-tetra-dec-2-enoyl-ACPNAD+ oxidoreductase (A-specific) | 13-methyl-trans-tetra-dec-2-enoyl-ACP + H+ + NADH -> 13-methyl-tetra-decanoyl-ACP + NAD+ | cytosol | 1.3.1.9 | g.2973.peg.1610 or g.2973.peg.147 | -
13-methyl-tetra-decanoyl-ACPmalonyl-[acyl-carrier-protein] C-acyltransferase (decarboxylating) | 13-methyl-tetra-decanoyl-ACP + H+ + Malonyl-[acyl-carrier protein] -> 15-methyl-3-oxo-hexa-decanoyl-ACP + acyl carrier protein + CO2 | cytosol | 2.3.1.41 | (g.2973.peg.737 or g.2973.peg.2990) and g.2973.peg.947 | -
15-methyl-3-oxo-hexa-decanoyl-ACPNADP+ oxidoreductase | 15-methyl-3-oxo-hexa-decanoyl-ACP + H+ + NADPH <-> 15-methyl-3-hydroxy-hexa-decanoyl-ACP + NADP+ | cytosol | 1.1.1.100 | g.2973.peg.4516 or g.2973.peg.734 or g.2973.peg.4448 or g.2973.peg.2038 or g.2973.peg.4176 or g.2973.peg.158 or g.2973.peg.889 or g.2973.peg.2549 or g.2973.peg.473 or g.2973.peg.258 or g.2973.peg.2978 or g.2973.peg.106 or g.2973.peg.852 or g.2973.peg.5021 or g.2973.peg.1118 | -
15-methyl-3-hydroxy-hexa-decanoyl-ACP hydro-lyase | 15-methyl-3-hydroxy-hexa-decanoyl-ACP -> 15-methyl-trans-hexa-dec-2-enoyl-ACP + H2O | cytosol | 4.2.1.59 | - | -
15-methyl-trans-hexa-dec-2-enoyl-ACPNAD+ oxidoreductase (A-specific) | 15-methyl-trans-hexa-dec-2-enoyl-ACP + H+ + NADH -> 15-methyl-hexa-decanoyl-ACP + NAD+ | cytosol | 1.3.1.9 | g.2973.peg.147 or g.2973.peg.1610 | -
4-methyl-3-oxo-hexanoyl-ACPmalonyl-[acyl-carrier-protein] C-acyltransferase (decarboxylating) | 2-methylbutanoyl-ACP,2-methylbutyryl-ACP + H+ + Malonyl-[acyl-carrier protein] -> 4-methyl-3-oxo-hexanoyl-ACP + acyl carrier protein + CO2 | cytosol | 2.3.1.41 | (g.2973.peg.737 or g.2973.peg.2990) and g.2973.peg.947 | -
4-methyl-3-oxo-hexanoyl-ACPNADP+ oxidoreductase | 4-methyl-3-oxo-hexanoyl-ACP + H+ + NADPH <-> 4-methyl-3-hydroxy-hexanoyl-ACP + NADP+ | cytosol | 1.1.1.100 | g.2973.peg.473 or g.2973.peg.2549 or g.2973.peg.889 or g.2973.peg.5021 or g.2973.peg.1118 or g.2973.peg.258 or g.2973.peg.106 or g.2973.peg.2978 or g.2973.peg.852 or g.2973.peg.2038 or g.2973.peg.4448 or g.2973.peg.734 or g.2973.peg.4516 or g.2973.peg.158 or g.2973.peg.4176 | -
4-methyl-3-hydroxy-hexanoyl-ACP hydro-lyase | 4-methyl-3-hydroxy-hexanoyl-ACP -> 4-methyl-trans-hex-2-enoyl-ACP + H2O | cytosol | 4.2.1.59 | - | -
4-methyl-trans-hex-2-enoyl-ACPNAD+ oxidoreductase (A-specific) | 4-methyl-trans-hex-2-enoyl-ACP + H+ + NADH -> 4-methyl-hexanoyl-ACP + NAD+ | cytosol | 1.3.1.9 | g.2973.peg.147 or g.2973.peg.1610 | -
4-methyl-hexanoyl-ACPmalonyl-[acyl-carrier-protein] C-acyltransferase (decarboxylating) | 4-methyl-hexanoyl-ACP + H+ + Malonyl-[acyl-carrier protein] -> 6-methyl-3-oxo-octanoyl-ACP + acyl carrier protein + CO2 | cytosol | 2.3.1.41 | (g.2973.peg.737 or g.2973.peg.2990) and g.2973.peg.947 | -
6-methyl-3-oxo-octanoyl-ACPNADP+ oxidoreductase | 6-methyl-3-oxo-octanoyl-ACP + H+ + NADPH <-> 6-methyl-3-hydroxy-octanoyl-ACP + NADP+ | cytosol | 1.1.1.100 | g.2973.peg.473 or g.2973.peg.889 or g.2973.peg.2549 or g.2973.peg.5021 or g.2973.peg.1118 or g.2973.peg.258 or g.2973.peg.2978 or g.2973.peg.106 or g.2973.peg.852 or g.2973.peg.734 or g.2973.peg.2038 or g.2973.peg.4448 or g.2973.peg.4516 or g.2973.peg.4176 or g.2973.peg.158 | -
6-methyl-3-hydroxy-octanoyl-ACP hydro-lyase | 6-methyl-3-hydroxy-octanoyl-ACP -> 6-methyl-trans-oct-2-enoyl-ACP + H2O | cytosol | 4.2.1.59 | - | -
6-methyl-trans-oct-2-enoyl-ACPNAD+ oxidoreductase (A-specific) | 6-methyl-trans-oct-2-enoyl-ACP + H+ + NADH -> 6-methyl-octanoyl-ACP + NAD+ | cytosol | 1.3.1.9 | g.2973.peg.147 or g.2973.peg.1610 | -
6-methyl-octanoyl-ACPmalonyl-[acyl-carrier-protein] C-acyltransferase (decarboxylating) | 6-methyl-octanoyl-ACP + H+ + Malonyl-[acyl-carrier protein] -> 8-methyl-3-oxo-decanoyl-ACP + acyl carrier protein + CO2 | cytosol | 2.3.1.41 | (g.2973.peg.737 or g.2973.peg.2990) and g.2973.peg.947 | -
8-methyl-3-oxo-decanoyl-ACPNADP+ oxidoreductase | 8-methyl-3-oxo-decanoyl-ACP + H+ + NADPH <-> 8-methyl-3-hydroxy-decanoyl-ACP + NADP+ | cytosol | 1.1.1.100 | g.2973.peg.734 or g.2973.peg.2038 or g.2973.peg.4448 or g.2973.peg.4516 or g.2973.peg.4176 or g.2973.peg.158 or g.2973.peg.473 or g.2973.peg.889 or g.2973.peg.2549 or g.2973.peg.5021 or g.2973.peg.1118 or g.2973.peg.258 or g.2973.peg.852 or g.2973.peg.2978 or g.2973.peg.106 | -
8-methyl-3-hydroxy-decanoyl-ACP hydro-lyase | 8-methyl-3-hydroxy-decanoyl-ACP -> 8-methyl-trans-dec-2-enoyl-ACP + H2O | cytosol | 4.2.1.59 | - | -
8-methyl-trans-dec-2-enoyl-ACPNAD+ oxidoreductase (A-specific) | 8-methyl-trans-dec-2-enoyl-ACP + H+ + NADH -> 8-methyl-decanoyl-ACP + NAD+ | cytosol | 1.3.1.9 | g.2973.peg.1610 or g.2973.peg.147 | -
8-methyl-decanoyl-ACPmalonyl-[acyl-carrier-protein] C-acyltransferase (decarboxylating) | 8-methyl-decanoyl-ACP + H+ + Malonyl-[acyl-carrier protein] -> 10-methyl-3-oxo-dodecanoyl-ACP + acyl carrier protein + CO2 | cytosol | 2.3.1.41 | g.2973.peg.947 and (g.2973.peg.737 or g.2973.peg.2990) | -
10-methyl-3-oxo-dodecanoyl-ACPNADP+ oxidoreductase | 10-methyl-3-oxo-dodecanoyl-ACP + H+ + NADPH <-> 10-methyl-3-hydroxy-dodecanoyl-ACP + NADP+ | cytosol | 1.1.1.100 | g.2973.peg.4176 or g.2973.peg.158 or g.2973.peg.734 or g.2973.peg.2038 or g.2973.peg.4448 or g.2973.peg.4516 or g.2973.peg.5021 or g.2973.peg.1118 or g.2973.peg.258 or g.2973.peg.106 or g.2973.peg.2978 or g.2973.peg.852 or g.2973.peg.473 or g.2973.peg.2549 or g.2973.peg.889 | -
10-methyl-3-hydroxy-dodecanoyl-ACP hydro-lyase | 10-methyl-3-hydroxy-dodecanoyl-ACP -> 10-methyl-trans-dodec-2-enoyl-ACP + H2O | cytosol | 4.2.1.59 | - | -
10-methyl-trans-dodec-2-enoyl-ACPNAD+ oxidoreductase (A-specific) | 10-methyl-trans-dodec-2-enoyl-ACP + H+ + NADH -> 10-methyl-dodecanoyl-ACP + NAD+ | cytosol | 1.3.1.9 | g.2973.peg.147 or g.2973.peg.1610 | -
10-methyl-dodecanoyl-ACPmalonyl-[acyl-carrier-protein] C-acyltransferase (decarboxylating) | 10-methyl-dodecanoyl-ACP + H+ + Malonyl-[acyl-carrier protein] -> 12-methyl-3-oxo-tetra-decanoyl-ACP + acyl carrier protein + CO2 | cytosol | 2.3.1.41 | g.2973.peg.947 and (g.2973.peg.2990 or g.2973.peg.737) | -
12-methyl-3-oxo-tetra-decanoyl-ACPNADP+ oxidoreductase | 12-methyl-3-oxo-tetra-decanoyl-ACP + H+ + NADPH <-> 12-methyl-3-hydroxy-tetra-decanoyl-ACP + NADP+ | cytosol | 1.1.1.100 | g.2973.peg.852 or g.2973.peg.258 or g.2973.peg.2978 or g.2973.peg.106 or g.2973.peg.1118 or g.2973.peg.5021 or g.2973.peg.2549 or g.2973.peg.889 or g.2973.peg.473 or g.2973.peg.4176 or g.2973.peg.158 or g.2973.peg.4516 or g.2973.peg.734 or g.2973.peg.2038 or g.2973.peg.4448 | -
12-methyl-3-hydroxy-tetra-decanoyl-ACP hydro-lyase | 12-methyl-3-hydroxy-tetra-decanoyl-ACP -> 12-methyl-trans-tetra-dec-2-enoyl-ACP + H2O | cytosol | 4.2.1.59 | - | -
12-methyl-trans-tetra-dec-2-enoyl-ACPNAD+ oxidoreductase (A-specific) | 12-methyl-trans-tetra-dec-2-enoyl-ACP + H+ + NADH -> 12-methyl-tetra-decanoyl-ACP + NAD+ | cytosol | 1.3.1.9 | g.2973.peg.147 or g.2973.peg.1610 | -
12-methyl-tetra-decanoyl-ACPmalonyl-[acyl-carrier-protein] C-acyltransferase (decarboxylating) | 12-methyl-tetra-decanoyl-ACP + H+ + Malonyl-[acyl-carrier protein] -> 14-methyl-3-oxo-hexa-decanoyl-ACP + acyl carrier protein + CO2 | cytosol | 2.3.1.41 | g.2973.peg.947 and (g.2973.peg.737 or g.2973.peg.2990) | -
14-methyl-3-oxo-hexa-decanoyl-ACPNADP+ oxidoreductase | 14-methyl-3-oxo-hexa-decanoyl-ACP + H+ + NADPH <-> 14-methyl-3-hydroxy-hexa-decanoyl-ACP + NADP+ | cytosol | 1.1.1.100 | g.2973.peg.734 or g.2973.peg.4448 or g.2973.peg.2038 or g.2973.peg.4516 or g.2973.peg.4176 or g.2973.peg.158 or g.2973.peg.473 or g.2973.peg.889 or g.2973.peg.2549 or g.2973.peg.5021 or g.2973.peg.1118 or g.2973.peg.258 or g.2973.peg.2978 or g.2973.peg.106 or g.2973.peg.852 | -
14-methyl-3-hydroxy-hexa-decanoyl-ACP hydro-lyase | 14-methyl-3-hydroxy-hexa-decanoyl-ACP -> 14-methyl-trans-hexa-dec-2-enoyl-ACP + H2O | cytosol | 4.2.1.59 | - | -
14-methyl-trans-hexa-dec-2-enoyl-ACPNAD+ oxidoreductase (A-specific) | 14-methyl-trans-hexa-dec-2-enoyl-ACP + H+ + NADH -> 14-methyl-hexa-decanoyl-ACP + NAD+ | cytosol | 1.3.1.9 | g.2973.peg.1610 or g.2973.peg.147 | -
enoyl-[acyl-carrier-protein] reductase (NADH) (n-C10:0) | H+ + NADH + trans-Dec-2-enoyl-[acyl-carrier protein] -> Decanoyl-ACP (n-C10:0ACP) + NAD+ | cytosol | 1.3.1.9 | g.2973.peg.147 or g.2973.peg.1610 | -
3-oxoacyl-[acyl-carrier-protein] synthase (n-C12:0) | Decanoyl-ACP (n-C10:0ACP) + H+ + Malonyl-[acyl-carrier protein] -> 3-Oxododecanoyl-[acyl-carrier protein] + acyl carrier protein + CO2 | cytosol | 2.3.1.41 | (g.2973.peg.947 and (g.2973.peg.737 or g.2973.peg.2990)) or g.2973.peg.3050 | -
3-oxoacyl-[acyl-carrier-protein] reductase (n-C12:0) | 3-Oxododecanoyl-[acyl-carrier protein] + H+ + NADPH <-> (R)-3-Hydroxydodecanoyl-[acyl-carrier protein] + NADP+ | cytosol | 1.1.1.100 | g.2973.peg.852 or g.2973.peg.258 or g.2973.peg.2978 or g.2973.peg.106 or g.2973.peg.5021 or g.2973.peg.1118 or g.2973.peg.2549 or g.2973.peg.889 or g.2973.peg.473 or g.2973.peg.4176 or g.2973.peg.158 or g.2973.peg.4516 or g.2973.peg.734 or g.2973.peg.4448 or g.2973.peg.2038 | -
10-methyl-trans-undec-2-enoyl-ACPNAD+ oxidoreductase (A-specific) | 10-methyl-trans-undec-2-enoyl-ACP + H+ + NADH -> 10-methyl-undecanoyl-ACP + NAD+ | cytosol | 1.3.1.9 | g.2973.peg.1610 or g.2973.peg.147 | -
10-methyl-undecanoyl-ACPmalonyl-[acyl-carrier-protein] C-acyltransferase (decarboxylating) | 10-methyl-undecanoyl-ACP + H+ + Malonyl-[acyl-carrier protein] -> 12-methyl-3-oxo-tridecanoyl-ACP + acyl carrier protein + CO2 | cytosol | 2.3.1.41 | (g.2973.peg.2990 or g.2973.peg.737) and g.2973.peg.947 | -
12-methyl-3-oxo-tridecanoyl-ACPNADP+ oxidoreductase | 12-methyl-3-oxo-tridecanoyl-ACP + H+ + NADPH <-> 12-methyl-3-hydroxy-tridecanoyl-ACP + NADP+ | cytosol | 1.1.1.100 | g.2973.peg.473 or g.2973.peg.889 or g.2973.peg.2549 or g.2973.peg.1118 or g.2973.peg.5021 or g.2973.peg.852 or g.2973.peg.258 or g.2973.peg.2978 or g.2973.peg.106 or g.2973.peg.2038 or g.2973.peg.4448 or g.2973.peg.734 or g.2973.peg.4516 or g.2973.peg.158 or g.2973.peg.4176 | -
enoyl-[acyl-carrier-protein] reductase (NADH) (n-C12:0) | H+ + NADH + trans-Dodec-2-enoyl-[acyl-carrier protein] -> Dodecanoyl-ACP (n-C12:0ACP) + NAD+ | cytosol | 1.3.1.9 | g.2973.peg.1610 or g.2973.peg.147 | -
enoyl-[acyl-carrier-protein] reductase (NADH) (n-C12:1) | H+ + NADH + trans-3-cis-5-dodecenoyl-[acyl-carrier protein] -> cis-dodec-5-enoyl-[acyl-carrier protein] (n-C12:1) + NAD+ | cytosol | 1.3.1.9 | - | -
3-oxoacyl-[acyl-carrier-protein] synthase (n-C14:1) | cis-dodec-5-enoyl-[acyl-carrier protein] (n-C12:1) + H+ + Malonyl-[acyl-carrier protein] -> 3-oxo-cis-myristol-7-eoyl-[acyl-carrier protein] + acyl carrier protein + CO2 | cytosol | 2.3.1.41 | - | -
12-methyl-trans-tridec-2-enoyl-ACPNAD+ oxidoreductase (A-specific) | 12-methyl-trans-tridec-2-enoyl-ACP + H+ + NADH -> 12-methyl-tridecanoyl-ACP + NAD+ | cytosol | 1.3.1.9 | g.2973.peg.147 or g.2973.peg.1610 | -
12-methyl-tridecanoyl-ACPmalonyl-[acyl-carrier-protein] C-acyltransferase (decarboxylating) | 12-methyl-tridecanoyl-ACP + H+ + Malonyl-[acyl-carrier protein] -> 14-methyl-3-oxo-pentadecanoyl-ACP + acyl carrier protein + CO2 | cytosol | 2.3.1.41 | g.2973.peg.947 and (g.2973.peg.737 or g.2973.peg.2990) | -
14-methyl-3-oxo-pentadecanoyl-ACPNADP+ oxidoreductase | 14-methyl-3-oxo-pentadecanoyl-ACP + H+ + NADPH <-> 14-methyl-3-hydroxy-pentadecanoyl-ACP + NADP+ | cytosol | 1.1.1.100 | g.2973.peg.4448 or g.2973.peg.2038 or g.2973.peg.734 or g.2973.peg.4516 or g.2973.peg.158 or g.2973.peg.4176 or g.2973.peg.473 or g.2973.peg.889 or g.2973.peg.2549 or g.2973.peg.1118 or g.2973.peg.5021 or g.2973.peg.852 or g.2973.peg.258 or g.2973.peg.2978 or g.2973.peg.106 | -
enoyl-[acyl-carrier-protein] reductase (NADH) (n-C14:0) | H+ + NADH + trans-Tetradec-2-enoyl-[acyl-carrier protein] -> Myristoyl-ACP (n-C14:0ACP) + NAD+ | cytosol | 1.3.1.9 | g.2973.peg.1610 or g.2973.peg.147 | -
3-oxoacyl-[acyl-carrier-protein] synthase (n-C16:0) | H+ + Malonyl-[acyl-carrier protein] + Myristoyl-ACP (n-C14:0ACP) -> 3-Oxohexadecanoyl-[acyl-carrier protein] + acyl carrier protein + CO2 | cytosol | 2.3.1.41 | ((g.2973.peg.737 or g.2973.peg.2990) and g.2973.peg.947) or g.2973.peg.3050 | -
3-oxoacyl-[acyl-carrier-protein] reductase (n-C16:0) | 3-Oxohexadecanoyl-[acyl-carrier protein] + H+ + NADPH <-> R-3-hydroxypalmitoyl-[acyl-carrier protein] + NADP+ | cytosol | 1.1.1.100 | g.2973.peg.4448 or g.2973.peg.2038 or g.2973.peg.734 or g.2973.peg.4516 or g.2973.peg.158 or g.2973.peg.4176 or g.2973.peg.473 or g.2973.peg.889 or g.2973.peg.2549 or g.2973.peg.1118 or g.2973.peg.5021 or g.2973.peg.258 or g.2973.peg.106 or g.2973.peg.2978 or g.2973.peg.852 | -
14-methyl-trans-pentadec-2-enoyl-ACPNAD+ oxidoreductase (A-specific) | 14-methyl-trans-pentadec-2-enoyl-ACP + H+ + NADH -> 14-methyl-pentadecanoyl-ACP + NAD+ | cytosol | 1.3.1.9 | g.2973.peg.1610 or g.2973.peg.147 | -
enoyl-[acyl-carrier-protein] reductase (NADH) (n-C16:0) | H+ + NADH + trans-Hexadec-2-enoyl-[acyl-carrier protein] -> NAD+ + Palmitoyl-ACP (n-C16:0ACP) | cytosol | 1.3.1.9 | g.2973.peg.1610 or g.2973.peg.147 | -
3-oxoacyl-[acyl-carrier-protein] synthase (n-C18:0) | H+ + Malonyl-[acyl-carrier protein] + Palmitoyl-ACP (n-C16:0ACP) -> 3-Oxooctadecanoyl-[acyl-carrier protein] + acyl carrier protein + CO2 | cytosol | 2.3.1.41 | g.2973.peg.947 and (g.2973.peg.737 or g.2973.peg.2990) | -
3-oxoacyl-[acyl-carrier-protein] reductase (n-C18:0) | 3-Oxooctadecanoyl-[acyl-carrier protein] + H+ + NADPH <-> (R)-3-Hydroxyoctadecanoyl-[acyl-carrier protein] + NADP+ | cytosol | 1.1.1.100 | g.2973.peg.158 or g.2973.peg.4176 or g.2973.peg.2038 or g.2973.peg.4448 or g.2973.peg.734 or g.2973.peg.4516 or g.2973.peg.5021 or g.2973.peg.1118 or g.2973.peg.106 or g.2973.peg.258 or g.2973.peg.852 or g.2973.peg.2978 or g.2973.peg.473 or g.2973.peg.2549 or g.2973.peg.889 | -